Organism: Halogranum amylolyticum. Proteins placed by automatic annotation (unreviewed entries).

Member: coenzyme F420-0:L-glutamate ligase (EC 6.3.2.31); coenzyme F420-1:gamma-L-glutamate ligase (EC 6.3.2.34). Genes: cofE (SAMN04487948_10864, A0A1H8TSD1)
  oxidized coenzyme F420-0 + GTP + L-glutamate = oxidized coenzyme F420-1 + GDP + phosphate + H(+) [RHEA:30555]
  oxidized coenzyme F420-1 + GTP + L-glutamate = oxidized coenzyme F420-2 + GDP + phosphate + H(+) [RHEA:30523]
Member: 2-phospho-L-lactate guanylyltransferase (EC 2.7.7.68). Genes: cofC (SAMN04487948_101394, A0A1H8N953)
  (2S)-2-phospholactate + GTP + H(+) = (2S)-lactyl-2-diphospho-5'-guanosine + diphosphate [RHEA:63424]
Member: 2-phospho-L-lactate transferase (EC 2.7.8.28). Genes: cofD (SAMN04487948_104175, A0A1H8RQJ3)
  (2S)-lactyl-2-diphospho-5'-guanosine + 7,8-didemethyl-8-hydroxy-5-deazariboflavin = oxidized coenzyme F420-0 + GMP + H(+) [RHEA:63444]

Pathway: coenzyme F420 biosynthesis (cofactor biosynthesis) in Halogranum amylolyticum.
